Target: MCF2L
Organism: Homo sapiens
Evidence: text mining, prediction, high-throughput screens or automatic expansion of pathway diagrams; not curated as such by hand
Identifier: O15068
Protein name: Guanine nucleotide exchange factor DBS

Text-mined or predicted regulation:
Transcription factors without a cited paper, each regulates transcription of MCF2L: ASCL1, BCL11A, CBX2, CEBPD, CLOCK, CREB1, CTCFL, CUX1, E2F6, ERG, ESRRA, ETV4, GATA6, HBP1, HNF4G, KDM5B, KLF5, KLF9, MAX, MBD1, MBD2, MNT, MYC, MYOD1, NR1H2, NR2F1, NR2F6, PAX8, POU5F1, PROX1, RELB, SOX9, STAT3, STAT5A, TCF3, TFAP4, TP63, USF1, ZBTB7A, ZEB1, ZHX2, ZNF143, ZNF175 [ReMap, DoRothEA confidence D]; ATF1 [JASPAR, ReMap, DoRothEA confidence C]; CEBPA, E2F1, EGR1, ETS1, FOXA1, GATA2, GATA3, SPI1, TP53 [PAZAR, DoRothEA confidence D]; CTCF, ESR1, HNF4A, MITF, PRDM14, STAT1, TFAP2C, ZNF263 [PAZAR, ReMap, DoRothEA confidence B]; FLI1, HSF1 [ARACNe-GTEx, ReMap, DoRothEA confidence C]